valencene and 7-epi-α-selinene biosynthesis

Organism: Cucumis sativus
Source: CucumberCyc enzyme list, placed on PMN pathways by enzyme name (computationally predicted pathway/genome database)

Reactions in order:
1. (2E,6E)-farnesyl diphosphate => valencene + diphosphate (EC 4.2.3.73; RXN-8608)
   enzyme: valencene synthase, encoded by Cucsa.302190, Cucsa.302200, Cucsa.302210
2. (2E,6E)-farnesyl diphosphate => 7-epi-α-selinene + diphosphate (EC 4.2.3.86; RXN-8609)
   no enzyme is linked to this step in the database

Genes (3): Cucsa.302190, Cucsa.302200, Cucsa.302210

Identifier: PWY-6291
Synonyms: valencene and 7-epi-α-selinene biosynthesis
Pathway class: Aroma Compound Biosynthesis; Sesquiterpenoid Biosynthesis
Linked pathways: (2E,6E)-farnesyl diphosphate -> trans, trans-farnesyl diphosphate biosynthesis
Expected taxonomic range: cellular organisms
Expected taxonomic range: cellular organisms
References: PMID 15464152, 19359488

Summary (from the reference record of this pathway):
Citrus-based cosmetic products occupy an important place in fragrance related industrial products. One of the main flavor contributing agents is a sesquiterpene called Valencene and it is easily isolated from valencia organes. It is present in a number of plant species.The biosynthesis of this sesquiterpene is facilitated by occurance of the valencene synthase [PMID 15464152]. Valencene has been isolated from fungi also. In grapes anthers have been found to be the floral structures that produce high amounts of sesquiterpens, indicative of their role for pollination via the volatiles of floral scent [PMID 19359488]. This happens during teh prebloom period differeing significantly from flower scent volatiles that are produced during bloom and mainly attributed to other floral parts such as petals, the localization of the TPS and its products in the pollen is a new way of studying the biology of scent formation and its use in the natural biology of pollinator attractant.
